Organism: Lolium perenne
Source: MapMan bin assignment (PLAZA 5.0)

Hydroxycinnamaldehyde dehydrogenase (3):
V3.Lp_chr3_0G16004 V3.Lp_chr3_0G16010 V3.Lp_chr7_0.1G9028

MapMan bin: Cell wall organisation > cell wall hydroxycinnamic acids
Identifier: 21.5
Parent bin: Cell wall organisation
Child terms with annotated genes: Cell wall organisation > cell wall hydroxycinnamic acids > hydroxycinnamaldehyde dehydrogenase (3)
